Organism: Symbiodinium pilosum. Proteins placed by automatic annotation (unreviewed entries).

Sub-pathway: succinyl-CoA from propanoyl-CoA
Step 1 of 3: propionyl-CoA carboxylase (EC 6.4.1.3). Genes: pccA (SPIL2461_LOCUS16741, A0A812VQ56)
  propanoyl-CoA + hydrogencarbonate + ATP = (S)-methylmalonyl-CoA + ADP + phosphate + H(+) [RHEA:23720]
  butanoyl-CoA + hydrogencarbonate + ATP = (2S)-ethylmalonyl-CoA + ADP + phosphate + H(+) [RHEA:59520]

Pathway: propanoyl-CoA degradation (metabolic intermediate metabolism) in Symbiodinium pilosum.
